One subsystem of KBase model GCF_000968055.1, a genome-scale metabolic model of Alteracholeplasma palmae J233: 3 reactions and 5 genes.
The model file names no subsystems; reactions are grouped by the subsystem or pathway that their identifiers have in BiGG, VMH, KEGG or MetaCyc, so a group may be only a fragment of its pathway.

reaction | equation | compartment | EC | gene rule | PMID
(S)-Lactate:ferricytochrome-c 2-oxidoreductase | 2 Cytochrome c3+ + L-Lactate <-> Pyruvate + 2 H+ + 2 Cytochrome c2+ | cytosol | 1.1.2.3 | BN854_RS04610 | -
Acetyl-CoA:formate C-acetyltransferase | Acetyl-CoA + Formate <-> CoA + Pyruvate | cytosol | 2.3.1.54 | BN854_RS07080 or (BN854_RS00895 and BN854_RS07075) | -
(R)-S-Lactoylglutathione hydrolase | H2O + (R)-S-Lactoylglutathione -> GSH + H+ + D-Lactate | cytosol | 3.1.2.6 | BN854_RS03870 | -

Genes: BN854_RS04610, BN854_RS03870, BN854_RS07080, BN854_RS00895, BN854_RS07075

Subsystem: Pyruvate metabolism